L-leucine degradation in Ustilago bromivora

Class: Amino-acid degradation. Proteins placed by automatic annotation (unreviewed entries).

Sub-pathway: (S)-3-hydroxy-3-methylglutaryl-CoA from 3-isovaleryl-CoA
Step 2 of 3: methylcrotonoyl-CoA carboxylase (EC 6.4.1.4). Genes: UBRO2_04386 (A0A8H8QPN2)
  3-methylbut-2-enoyl-CoA + hydrogencarbonate + ATP = 3-methyl-(2E)-glutaconyl-CoA + ADP + phosphate + H(+) [RHEA:13589]
